One subsystem of EMBL GEMs Jonesia quinghaiensis DSM 15701, a genome-scale metabolic model of Jonesia quinghaiensis DSM 15701: 79 reactions and 41 genes.
The model file names no subsystems; reactions are grouped by the subsystem or pathway that their identifiers have in BiGG, VMH, KEGG or MetaCyc, so a group may be only a fragment of its pathway.

1. Adenosine deaminase, EC 3.5.4.4
   Adenosine + H+ + H2O => Inosine + Ammonium  (cytosol)
   Genes: WP_029069237.1 or WP_035833471.1 or WP_035833875.1

2. Purine-nucleoside phosphorylase (Inosine), EC 2.4.2.15
   Inosine + Phosphate <=> Hypoxanthine + Alpha-D-Ribose 1-phosphate  (cytosol)
   Genes: WP_029068639.1

3. Hypoxanthine phosphoribosyltransferase (Hypoxanthine), EC 2.4.2.8
   Hypoxanthine + 5-Phospho-alpha-D-ribose 1-diphosphate => IMP + Diphosphate  (cytosol)
   Genes: WP_029068188.1 or WP_029068507.1

4. Purine-nucleoside phosphorylase (Deoxyinosine), EC 2.4.2.4
   Deoxyinosine + Phosphate <=> 2-Deoxy-D-ribose 1-phosphate + Hypoxanthine  (cytosol)
   Genes: WP_029068639.1

5. Purine-nucleoside phosphorylase (Deoxyadenosine), EC 2.4.2.1
   Deoxyadenosine + Phosphate <=> 2-Deoxy-D-ribose 1-phosphate + Adenine  (cytosol)
   Genes: WP_029068639.1

6. Purine-nucleoside phosphorylase (Deoxyguanosine), EC 2.4.2.4
   Deoxyguanosine + Phosphate <=> 2-Deoxy-D-ribose 1-phosphate + Guanine  (cytosol)
   Genes: WP_029068639.1

7. Thymidine phosphorylase, EC 2.4.2.4
   Phosphate + Thymidine <=> 2-Deoxy-D-ribose 1-phosphate + Thymine  (cytosol)
   Genes: WP_029068635.1

8. Guanine phosphoribosyltransferase, EC 2.4.2.8
   Guanine + 5-Phospho-alpha-D-ribose 1-diphosphate => GMP + Diphosphate  (cytosol)
   Genes: WP_029068507.1 or WP_029069746.1

9. Guanylate kinase (GMP:ATP), EC 2.7.4.8
   ATP + GMP <=> ADP + GDP  (cytosol)
   Genes: WP_035834361.1

10. Purine-nucleoside phosphorylase (Guanosine), EC 2.4.2.15
   Guanosine + Phosphate <=> Guanine + Alpha-D-Ribose 1-phosphate  (cytosol)
   Genes: WP_029068639.1

11. Purine-nucleoside phosphorylase (Adenosine), EC 2.4.2.1
   Adenosine + Phosphate <=> Adenine + Alpha-D-Ribose 1-phosphate  (cytosol)
   Genes: WP_029068639.1

12. Adenine phosphoribosyltransferase, EC 2.4.2.8
   Adenine + 5-Phospho-alpha-D-ribose 1-diphosphate => AMP + Diphosphate  (cytosol)
   Genes: WP_029069746.1

13. Purine-nucleoside phosphorylase (Xanthosine), EC 2.4.2.1
   Phosphate + Xanthosine <=> Alpha-D-Ribose 1-phosphate + Xanthine  (cytosol)
   Genes: WP_029068639.1

14. Xanthine phosphoribosyltransferase, EC 2.4.2.8
   5-Phospho-alpha-D-ribose 1-diphosphate + Xanthine => Diphosphate + Xanthosine 5'-phosphate  (cytosol)
   Genes: WP_029068507.1

15. Adenylate kinase, EC 2.7.4.3
   AMP + ATP <=> 2 ADP  (cytosol)
   Genes: WP_029068933.1

16. Adentylate kinase (GTP), EC 2.7.4.4
   AMP + GTP <=> ADP + GDP  (cytosol)
   Genes: WP_029068933.1

17. Adenosine kinase, EC 2.7.1.74
   Adenosine + ATP => ADP + AMP + H+  (cytosol)
   Genes: WP_029068933.1

18. Ap4A synthetase, EC 2.7.7
   2 ATP + H+ => P1,P4-Bis(5'-adenosyl) tetraphosphate + Diphosphate  (cytosol)
   Genes: WP_051196544.1

19. Ap4A hydrolase, EC 3.6.1.41
   P1,P4-Bis(5'-adenosyl) tetraphosphate + H2O => 2 ADP + 2 H+  (cytosol)

20. ATP amine hydrolysis (spontaneous), EC 3.5.4.18
   ATP + H+ + H2O => ITP + Ammonium  (cytosol)
   Genes: none (spontaneous)

21. Adentylate kinase (ITP)
   AMP + ITP <=> ADP + IDP  (cytosol)
   Genes: WP_029068933.1

22. Nucleoside-triphosphatase (ITP), EC 3.6.1.5
   H2O + ITP => H+ + IDP + Phosphate  (cytosol)
   Genes: WP_029068444.1

23. Nucleoside triphosphate pyrophosphorylase (itp), EC 3.6.1.8
   H2O + ITP => H+ + IMP + Diphosphate  (cytosol)
   Genes: WP_029068698.1 or WP_035833511.1

24. Cytosine deaminase, EC 3.5.4.1
   Cytosine + H+ + H2O => Ammonium + Uracil  (cytosol)
   Genes: WP_051197123.1

25. Uracil phosphoribosyltransferase, EC 2.4.2.9
   5-Phospho-alpha-D-ribose 1-diphosphate + Uracil => Diphosphate + UMP  (cytosol)
   Genes: WP_029069524.1 or WP_029069713.1

26. 5'-nucleotidase (UMP), EC 3.1.3.5
   H2O + UMP => Phosphate + Uridine  (cytosol)
   Genes: WP_029069351.1

27. Uridine kinase  ATPUridine, EC 2.7.1.48
   ATP + Uridine => ADP + H+ + UMP  (cytosol)
   Genes: WP_084618233.1

28. UMP kinase, EC 2.7.4.4
   ATP + UMP <=> ADP + UDP  (cytosol)
   Genes: WP_029068782.1 or WP_029069671.1

29. Uridine kinase (GTP:Uridine), EC 2.7.1.48
   GTP + Uridine => GDP + H+ + UMP  (cytosol)
   Genes: WP_084618233.1

30. Cytidine deaminase, EC 3.5.4.5
   Cytidine + H+ + H2O => Ammonium + Uridine  (cytosol)
   Genes: WP_029068634.1

31. ATP:cytidine 5'-phosphotransferase, EC 2.7.1.48
   ATP + Cytidine => ADP + CMP + H+  (cytosol)
   Genes: WP_084618233.1

32. Cytidine kinase (GTP), EC 2.7.1.48
   Cytidine + GTP => CMP + GDP + H+  (cytosol)
   Genes: WP_084618233.1

33. Cytidylate kinase (CMP), EC 2.7.4.25
   ATP + CMP <=> ADP + CDP  (cytosol)
   Genes: WP_029069671.1

34. Nucleoside-diphosphate kinase (ATP:CDP), EC 2.7.4.6
   ATP + CDP <=> ADP + CTP  (cytosol)
   Genes: WP_029068761.1

35. Nucleoside-triphosphatase (CTP), EC 3.6.1.5
   CTP + H2O => CDP + H+ + Phosphate  (cytosol)
   Genes: WP_029068444.1

36. Ribonucleoside-diphosphate reductase (CDP), EC 1.17.4.1
   CDP + Reduced thioredoxin => DCDP + H2O + Oxidized thioredoxin  (cytosol)
   Genes: WP_029068030.1 or WP_029068702.1 or (WP_029068500.1 and WP_051196589.1)

37. Cytidylate kinase (dCMP), EC 2.7.4.25
   ATP + DCMP <=> ADP + DCDP  (cytosol)
   Genes: WP_029069671.1

38. Nucleoside-diphosphate kinase (ATP:dCDP), EC 2.7.4.6
   ATP + DCDP <=> ADP + DCTP  (cytosol)
   Genes: WP_029068761.1

39. DCTP deaminase, EC 3.5.4.13
   DCTP + H+ + H2O => DUTP + Ammonium  (cytosol)
   Genes: WP_029068138.1

40. DUTP diphosphatase, EC 3.6.1.23
   DUTP + H2O => DUMP + H+ + Diphosphate  (cytosol)
   Genes: WP_029069754.1 or WP_029069782.1 or WP_084618065.1

41. 5'-nucleotidase (dUMP), EC 3.1.3.89
   DUMP + H2O => Deoxyuridine + Phosphate  (cytosol)
   Genes: WP_029069351.1

42. Deoxyuridine kinase (ATP:Deoxyuridine), EC 2.7.1.21
   ATP + Deoxyuridine => ADP + DUMP + H+  (cytosol)
   Genes: WP_029069232.1

43. Thymidylate synthase, EC 2.1.1.45
   DUMP + 5,10-Methylenetetrahydrofolate => 7,8-Dihydrofolate + DTMP  (cytosol)
   Genes: WP_029068806.1

44. DTMP kinase, EC 2.7.4.9
   ATP + DTMP <=> ADP + DTDP  (cytosol)
   Genes: WP_029069544.1

45. Nucleoside-diphosphate kinase (ATP:dTDP), EC 2.7.4.6
   ATP + DTDP <=> ADP + DTTP  (cytosol)
   Genes: WP_029068761.1

46. Nucleoside triphosphate pyrophosphorylase (dttp), EC 3.6.1.19
   DTTP + H2O => DTMP + H+ + Diphosphate  (cytosol)
   Genes: WP_029069754.1 or WP_035833511.1 or WP_084618065.1

47. 5'-nucleotidase (dTMP), EC 3.1.3.89
   DTMP + H2O => Phosphate + Thymidine  (cytosol)
   Genes: WP_029069351.1

48. Thymidine kinase (ATP:thymidine), EC 2.7.1.21
   ATP + Thymidine => ADP + DTMP + H+  (cytosol)
   Genes: WP_029069232.1

49. Uridylate kinase (dUMP), EC 2.7.4.9
   ATP + DUMP <=> ADP + DUDP  (cytosol)
   Genes: WP_029069671.1

50. Nucleoside-diphosphate kinase (ATP:dUDP), EC 2.7.4.6
   ATP + DUDP <=> ADP + DUTP  (cytosol)
   Genes: WP_029068761.1

51. Nucleoside triphosphate pyrophosphorylase (dctp), EC 3.6.1.65
   DCTP + H2O => DCMP + H+ + Diphosphate  (cytosol)
   Genes: WP_029067847.1 or WP_029069754.1 or WP_035833511.1 or WP_084618065.1

52. Nucleoside triphosphate pyrophosphorylase (ctp), EC 3.6.1.8
   CTP + H2O => CMP + H+ + Diphosphate  (cytosol)
   Genes: WP_029067847.1 or WP_035833511.1 or WP_084618065.1

53. Ribonucleoside triphosphate reductase  CTP, EC 1.17.4.2
   CTP + Reduced thioredoxin => DCTP + H2O + Oxidized thioredoxin  (cytosol)
   Genes: WP_051197146.1

54. Deoxyadenosine deaminase, EC 3.5.4.4
   Deoxyadenosine + H+ + H2O => Deoxyinosine + Ammonium  (cytosol)
   Genes: WP_029069237.1 or WP_035833875.1

55. GTP diphosphohydrolase, EC 3.6.1.5
   GTP + 2 H2O => GMP + 2 H+ + 2 Phosphate  (cytosol)
   Genes: WP_051197299.1

56. GTP amine hydrolysis (spontaneous)
   GTP + H+ + H2O => Ammonium + XTP  (cytosol)
   Genes: none (spontaneous)

57. Nucleoside triphosphate pyrophosphorylase (xtp), EC 3.6.1.66
   H2O + XTP => H+ + Diphosphate + Xanthosine 5'-phosphate  (cytosol)
   Genes: WP_029068698.1

58. Nucleoside-diphosphate kinase (ATP:GDP), EC 2.7.4.6
   ATP + GDP <=> ADP + GTP  (cytosol)
   Genes: WP_029068761.1

59. Nucleoside-diphosphate kinase (ATP:UDP), EC 2.7.4.6
   ATP + UDP <=> ADP + UTP  (cytosol)
   Genes: WP_029068761.1

60. Nucleoside triphosphate pyrophosphorylase (utp), EC 3.6.1.8
   H2O + UTP => H+ + Diphosphate + UMP  (cytosol)
   Genes: WP_035833511.1 or WP_084618065.1

61. Ribonucleoside triphosphate reductase  UTP, EC 1.17.4.2
   Reduced thioredoxin + UTP => DUTP + H2O + Oxidized thioredoxin  (cytosol)
   Genes: WP_051197146.1

62. Nicotinate-nucleotide adenylyltransferase, EC 2.7.7.18
   ATP + H+ + Nicotinate D-ribonucleotide <=> Deamino-NAD+ + Diphosphate  (cytosol)
   Genes: WP_029069318.1

63. 5'-nucleotidase (UMP), EC 3.1.3.5
   H2O + UMP => Phosphate + Uridine  (periplasm)
   Genes: WP_035833436.1

64. Nucleoside-triphosphatase (GTP), EC 3.6.5.6
   GTP + H2O => GDP + H+ + Phosphate  (cytosol)
   Genes: WP_029068444.1

65. Nucleoside triphosphate pyrophosphorylase (gtp), EC 3.6.1.8
   GTP + H2O => GMP + H+ + Diphosphate  (cytosol)
   Genes: WP_035833511.1 or WP_084618065.1

66. Nucleoside triphosphate pyrophosphorylase (atp), EC 3.6.1.8
   ATP + H2O => AMP + H+ + Diphosphate  (cytosol)
   Genes: WP_035833511.1 or WP_084618065.1

67. Nucleoside triphosphate tripolyhydrolase
   GTP + H2O => Guanosine + Inorganic triphosphate  (cytosol)
   Genes: WP_029069189.1

68. Ribonucleoside-diphosphate reductase (ADP), EC 1.17.4.1
   ADP + Reduced thioredoxin => DADP + H2O + Oxidized thioredoxin  (cytosol)
   Genes: WP_029068030.1 or WP_029068702.1

69. Deoxyadenylate kinase, EC 2.7.4.3
   ATP + DAMP <=> ADP + DADP  (cytosol)
   Genes: WP_029068036.1 or WP_029068933.1

70. Nucleoside-diphosphate kinase (ATP:dADP), EC 2.7.4.6
   ATP + DADP <=> ADP + DATP  (cytosol)
   Genes: WP_029068761.1

71. Nucleoside triphosphate pyrophosphorylase (datp), EC 3.6.1.19
   DATP + H2O => DAMP + H+ + Diphosphate  (cytosol)
   Genes: WP_035833511.1 or WP_084618065.1

72. Ribonucleoside-diphosphate reductase (GDP), EC 1.17.4.1
   GDP + Reduced thioredoxin => DGDP + H2O + Oxidized thioredoxin  (cytosol)
   Genes: WP_029068030.1 or WP_029068702.1 or (WP_029068500.1 and WP_051196589.1)

73. Deoxyguanylate kinase (dGMP:ATP), EC 2.7.4.8
   ATP + DGMP <=> ADP + DGDP  (cytosol)
   Genes: WP_035834361.1

74. Nucleoside-diphosphate kinase (ATP:dGDP), EC 2.7.4.6
   ATP + DGDP <=> ADP + DGTP  (cytosol)
   Genes: WP_029068761.1

75. Nucleoside triphosphate pyrophosphorylase (dgtp), EC 3.6.1.19
   DGTP + H2O => DGMP + H+ + Diphosphate  (cytosol)
   Genes: WP_035833511.1 or WP_084618065.1

76. Nucleoside triphosphate tripolyhydrolase, EC 3.1.5.1
   DGTP + H2O => Deoxyguanosine + Inorganic triphosphate  (cytosol)
   Genes: WP_029069189.1

77. Ribonucleoside-diphosphate reductase (UDP), EC 1.17.4.1
   Reduced thioredoxin + UDP => DUDP + H2O + Oxidized thioredoxin  (cytosol)
   Genes: WP_029068030.1 or WP_029068702.1

78. Ribonucleoside triphosphate reductase  ATP, EC 1.17.4.2
   ATP + Reduced thioredoxin => DATP + H2O + Oxidized thioredoxin  (cytosol)
   Genes: WP_051197146.1

79. Ribonucleoside triphosphate reductase  GTP, EC 1.17.4.2
   GTP + Reduced thioredoxin => DGTP + H2O + Oxidized thioredoxin  (cytosol)
   Genes: WP_051197146.1

Subsystem: Nucleotide Salvage Pathway